One subsystem of EMBL GEMs Mycoplasma capricolum subsp capricolum ATCC 27343, a genome-scale metabolic model of Mycoplasma capricolum subsp capricolum ATCC 27343: 14 reactions.
The model file names no subsystems; reactions are grouped by the subsystem or pathway that their identifiers have in BiGG, VMH, KEGG or MetaCyc, so a group may be only a fragment of its pathway.

- 3-Oxooctadecanoyl-CoA + CoA <-> Acetyl-CoA + Palmitoyl-CoA (n-C16:0CoA) in the cytosol. Acetyl-CoA acyltransferase (hexadecanoyl-CoA), (r), no gene assigned.
- 2 Acetyl-CoA <-> Acetoacetyl-CoA + CoA in the cytosol. Acetyl-CoA C-acetyltransferase (EC 2.3.1.9), no gene assigned.
- Acetyl-CoA + Tetradecanoyl-CoA (n-C14:0CoA) <-> 3-Oxohexadecanoyl-CoA + CoA in the cytosol. Acetyl-CoA C-acyltransferase (tetradecanoyl-CoA) (r) (EC 2.3.1.9), no gene assigned.
- 3-Oxohexadecanoyl-CoA + H+ + NADH <-> (S)-3-Hydroxyhexadecanoyl-CoA + NAD+ in the cytosol. 3-hydroxyacyl-CoA dehydrogenase (3-oxohexadecanoyl-CoA) (EC 1.1.1.35), no gene assigned.
- (S)-3-Hydroxyhexadecanoyl-CoA <-> H2O + Trans-Hexadec-2-enoyl-CoA in the cytosol. 3-hydroxyacyl-CoA dehydratase (3-hydroxyhexadecanoyl-CoA) (EC 4.2.1.74), no gene assigned.
- FAD + Palmitoyl-CoA (n-C16:0CoA) <-> FADH2 + Trans-Hexadec-2-enoyl-CoA in the cytosol. Acyl-CoA dehydrogenase (hexadecanoyl-CoA) (EC 1.3.99.3), no gene assigned.
- Hexadecenoyl-CoA (n-C16:1CoA) <-> Trans-Hexadec-2-enoyl-CoA in the cytosol. 3-cis-2-trans-enoyl-CoA isomerase (EC 5.3.3.8), no gene assigned.
- Acetyl-CoA + ATP + Bicarbonate -> ADP + H+ + Malonyl-CoA + Phosphate in the cytosol. Acetyl-CoA carboxylase (EC 6.4.1.2), no gene assigned.
- Acyl carrier protein + Malonyl-CoA <-> CoA + Malonyl-[acyl-carrier protein] in the cytosol. Malonyl-CoA-ACP transacylase (EC 2.3.1.86), no gene assigned.
- Acetoacetyl-ACP + 14 H+ + 4 Malonyl-[acyl-carrier protein] + 10 NADPH -> 4 Acyl carrier protein + 4 CO2 + Dodecanoyl-ACP (n-C12:0ACP) + 5 H2O + 10 NADP+ in the cytosol. Fatty acid biosynthesis (n-C12:0), no gene assigned.
- Acetyl-CoA + H+ + Malonyl-[acyl-carrier protein] -> Acetoacetyl-ACP + CO2 + CoA in the cytosol. Beta-ketoacyl-ACP synthase (2) (EC 2.3.1.180), no gene assigned.
- Octadecenoyl-CoA (n-C18:1CoA) <-> Trans-Octadec-2-enoyl-CoA in the cytosol. 3-cis-2-trans-enoyl-CoA isomerase (EC 5.3.3.8), no gene assigned.
- (S)-3-Hydroxyoctadecanoyl-CoA <-> H2O + Trans-Octadec-2-enoyl-CoA in the cytosol. 3-hydroxyacyl-CoA dehydratase (3-hydroxyoctadecanoyl-CoA) (EC 4.2.1.134), no gene assigned.
- 3-Oxooctadecanoyl-CoA + H+ + NADH <-> (S)-3-Hydroxyoctadecanoyl-CoA + NAD+ in the cytosol. 3-hydroxyacyl-CoA dehydrogenase (3-oxooctadecanoyl-CoA), peroxisomal (EC 1.1.1.35), no gene assigned.

Subsystem: Membrane Lipid Metabolism